Fatty acid elongation - Drechmeria coniospora
KEGG pathway dcon00062
Organism: Drechmeria coniospora (Eukaryotes > Fungi > Ascomycetes > Sordariomycetes)
Derived from the reference map by orthology, which does not show that the pathway is active here.
Class: Metabolism > Lipid metabolism

Reactions
* (3S)-3-Hydroxyacyl-CoA <=> trans-2,3-Dehydroacyl-CoA. (3S)-3-Hydroxyacyl-CoA <=> trans-2,3-Dehydroacyl-CoA + H2O (R02685, EC 4.2.1.17). Catalysed by enoyl-CoA hydratase: DCS_01207 (63713850), DCS_02498 (63715141).
* trans-2,3-Dehydroacyl-CoA => Acyl-CoA. Acyl-CoA + NADP+ <=> trans-2,3-Dehydroacyl-CoA + NADPH + H+ (R07162, EC 1.3.1.38). Catalysed by mitochondrial enoyl-[acyl-carrier protein] reductase / trans-2-enoyl-CoA reductase: DCS_01091 (63713734).
* (S)-Hydroxyhexanoyl-CoA <=> trans-Hex-2-enoyl-CoA. (S)-Hydroxyhexanoyl-CoA <=> trans-Hex-2-enoyl-CoA + H2O (R04749, EC 4.2.1.17). Catalysed by enoyl-CoA hydratase: DCS_01207, DCS_02498.
* trans-Hex-2-enoyl-CoA => Hexanoyl-CoA. trans-Hex-2-enoyl-CoA + NADPH + H+ <=> Hexanoyl-CoA + NADP+ (R06985, EC 1.3.1.38). Catalysed by mitochondrial enoyl-[acyl-carrier protein] reductase / trans-2-enoyl-CoA reductase: DCS_01091.
* (S)-3-Hydroxyoctanoyl-CoA <=> trans-Oct-2-enoyl-CoA. (S)-3-Hydroxyoctanoyl-CoA <=> trans-Oct-2-enoyl-CoA + H2O (R04746, EC 4.2.1.17). Catalysed by enoyl-CoA hydratase: DCS_01207, DCS_02498.
* trans-Oct-2-enoyl-CoA => Octanoyl-CoA. Octanoyl-CoA + NADP+ <=> trans-Oct-2-enoyl-CoA + NADPH + H+ (R03776, EC 1.3.1.38). Catalysed by mitochondrial enoyl-[acyl-carrier protein] reductase / trans-2-enoyl-CoA reductase: DCS_01091.
* (S)-Hydroxydecanoyl-CoA <=> trans-Dec-2-enoyl-CoA. (S)-Hydroxydecanoyl-CoA <=> trans-Dec-2-enoyl-CoA + H2O (R04744, EC 4.2.1.17). Catalysed by enoyl-CoA hydratase: DCS_01207, DCS_02498.
* trans-Dec-2-enoyl-CoA => Decanoyl-CoA. Decanoyl-CoA + NADP+ <=> trans-Dec-2-enoyl-CoA + NADPH + H+ (R04753, EC 1.3.1.38). Catalysed by mitochondrial enoyl-[acyl-carrier protein] reductase / trans-2-enoyl-CoA reductase: DCS_01091.
* (S)-3-Hydroxydodecanoyl-CoA <=> 2-trans-Dodecenoyl-CoA. (S)-3-Hydroxydodecanoyl-CoA <=> 2-trans-Dodecenoyl-CoA + H2O (R04170, EC 4.2.1.17). Catalysed by enoyl-CoA hydratase: DCS_01207, DCS_02498.
* 2-trans-Dodecenoyl-CoA => Lauroyl-CoA. Lauroyl-CoA + NADP+ <=> 2-trans-Dodecenoyl-CoA + NADPH + H+ (R03856, EC 1.3.1.38). Catalysed by mitochondrial enoyl-[acyl-carrier protein] reductase / trans-2-enoyl-CoA reductase: DCS_01091.
* (S)-3-Hydroxytetradecanoyl-CoA <=> trans-Tetradec-2-enoyl-CoA. (S)-3-Hydroxytetradecanoyl-CoA <=> trans-Tetradec-2-enoyl-CoA + H2O (R04740, EC 4.2.1.17). Catalysed by enoyl-CoA hydratase: DCS_01207, DCS_02498.
* trans-Tetradec-2-enoyl-CoA => Tetradecanoyl-CoA. Tetradecanoyl-CoA + NADP+ <=> trans-Tetradec-2-enoyl-CoA + NADPH + H+ (R03989, EC 1.3.1.38). Catalysed by mitochondrial enoyl-[acyl-carrier protein] reductase / trans-2-enoyl-CoA reductase: DCS_01091.
* (S)-3-Hydroxyhexadecanoyl-CoA <=> trans-Hexadec-2-enoyl-CoA. (S)-3-Hydroxyhexadecanoyl-CoA <=> trans-Hexadec-2-enoyl-CoA + H2O (R04738, EC 4.2.1.17). Catalysed by enoyl-CoA hydratase: DCS_01207, DCS_02498.
* trans-Hexadec-2-enoyl-CoA => Palmitoyl-CoA. Palmitoyl-CoA + NADP+ <=> trans-Hexadec-2-enoyl-CoA + NADPH + H+ (R01278, EC 1.3.1.38). Catalysed by mitochondrial enoyl-[acyl-carrier protein] reductase / trans-2-enoyl-CoA reductase: DCS_01091.
* Palmitoyl-CoA => Hexadecanoic acid. Palmitoyl-CoA + H2O <=> CoA + Hexadecanoic acid (R01274, EC 3.1.2.22). Catalysed by palmitoyl-protein thioesterase: DCS_02452 (63715095).
* Malonyl-CoA + Very-long-chain acyl-CoA => Very-long-chain 3-oxoacyl-CoA. Very-long-chain acyl-CoA + Malonyl-CoA <=> Very-long-chain 3-oxoacyl-CoA + CO2 + CoA (R10825, EC 2.3.1.199). Catalysed by fatty acid elongase 3: DCS_05762 (63718405).
* Very-long-chain 3-oxoacyl-CoA => Very-long-chain (3R)-3-hydroxyacyl-CoA. Very-long-chain (3R)-3-hydroxyacyl-CoA + NADP+ <=> Very-long-chain 3-oxoacyl-CoA + NADPH + H+ (R10826, EC 1.1.1.330). Catalysed by 17beta-estradiol 17-dehydrogenase / very-long-chain 3-oxoacyl-CoA reductase: DCS_02510 (63715153), DCS_03383 (63716026).
* Very-long-chain (3R)-3-hydroxyacyl-CoA => Very-long-chain trans-2,3-dehydroacyl-CoA. Very-long-chain (3R)-3-hydroxyacyl-CoA <=> Very-long-chain trans-2,3-dehydroacyl-CoA + H2O (R10827, EC 4.2.1.134). Catalysed by very-long-chain (3R)-3-hydroxyacyl-CoA dehydratase: DCS_01174 (63713817).
* Very-long-chain trans-2,3-dehydroacyl-CoA => Long-chain acyl-CoA. Very-long-chain acyl-CoA + NADP+ <=> Very-long-chain trans-2,3-dehydroacyl-CoA + NADPH + H+ (R10828, EC 1.3.1.93). Catalysed by very-long-chain enoyl-CoA reductase: DCS_02353 (63714996).

Modules complete in this genome
* Fatty acid elongation in endoplasmic reticulum (M00415)
